Pathway: Streptomycin biosynthesis - Mycoplasma sp. (ex Biomphalaria glabrata)
KEGG pathway myg00521
Organism: Mycoplasma sp. (ex Biomphalaria glabrata) (Prokaryotes > Bacteria > Mycoplasmatota > Mycoplasma)
Genes are placed on KEGG's reference pathway by orthology. The organism may not use every step.
Class: Metabolism > Biosynthesis of other secondary metabolites

Streptomycin is an aminocyclitol-aminoglycoside antibiotic produced by Streptomyces griseus. Streptomycin consists of aminocyclitol (streptidine), 6-deoxyhexose (streptose), and N-methyl-L-glucosamine moieties, which are formed by independent biosynthetic pathways. All of the moieties are derived from D-glucose. The streptidine moiety is synthesized via myo-inositol, which is then oxidized at C-1 and transaminated to give scyllo-inosamine. After phosphorylation, the compound is transamidinated by arginine. The same procedure is repeated at the C-3 position. The streptose moiety is made from D-glucose via a dTDP-glucose pathway. The exact biosynthetic route for the N-methyl-L-glucosamine moiety is unknown, though the biosynthetic gene cluster have been proposed.

## Reactions
* D-Glucose 1-phosphate <=> D-Glucose 6-phosphate (R08639, EC 5.4.2.2). Catalysed by phosphoglucomutase: ASO20_00935.
* D-Glucose => D-Glucose 6-phosphate. ATP + D-Glucose <=> ADP + D-Glucose 6-phosphate (R00299, EC 2.7.1.2). Catalysed by glucokinase: ASO20_02595.
